CDP-diacylglycerol biosynthesis in Segatella hominis

Class: Phospholipid metabolism. Proteins placed by automatic annotation (unreviewed entries).

Sub-pathway: CDP-diacylglycerol from sn-glycerol 3-phosphate
Step 3 of 3: phosphatidate cytidylyltransferase (EC 2.7.7.41). Genes: EXN75_13740 (A0A4Y8V5N7)
  a 1,2-diacyl-sn-glycero-3-phosphate + CTP + H(+) = a CDP-1,2-diacyl-sn-glycerol + diphosphate [RHEA:16229]
